Tryptophan metabolism - Proteus columbae
KEGG pathway pcol00380
Organism: Proteus columbae (Prokaryotes > Bacteria > Enterobacteria > Proteus)
The steps and any description are KEGG's general ones. This genome's genes are matched to them by orthology.
Only part of this genome's gene assignments is listed here.
Class: Metabolism > Amino acid metabolism

## Reactions
  L-Tryptophan => Indole. L-Tryptophan + H2O <=> Indole + Pyruvate + Ammonia (R00673, EC 4.1.99.1). Catalysed by tryptophanase: F1325_13670.
  3-Hydroxyanthranilate => Cinnavalininate. 2 3-Hydroxyanthranilate + 4 Oxygen <=> Cinnavalininate + 2 Superoxide + 2 Hydrogen peroxide + 2 H+ (R02670, EC 1.11.1.6). Catalysed by catalase: F1325_12305.
  Indolepyruvate => Indole-3-acetaldehyde. Indolepyruvate <=> Indole-3-acetaldehyde + CO2 (R01974, EC 4.1.1.74). Catalysed by indolepyruvate decarboxylase: F1325_07190.
  Indole-3-acetaldehyde => Indole-3-acetate. Indole-3-acetaldehyde + NAD+ + H2O <=> Indole-3-acetate + NADH + H+ (R02678, EC 1.2.1.3). Catalysed by aldehyde dehydrogenase (NAD+): F1325_13925.
  2-Oxoadipate => Glutaryl-CoA. 2-Oxoadipate + CoA + NAD+ <=> Glutaryl-CoA + CO2 + NADH + H+ (R01933, EC 1.2.1.-). Catalysed by dihydrolipoyl dehydrogenase: lpdA (F1325_13605); 2-oxoglutarate dehydrogenase E2 component (dihydrolipoamide succinyltransferase): odhB (F1325_05245).
  Crotonoyl-CoA => (S)-3-Hydroxybutanoyl-CoA. (S)-3-Hydroxybutanoyl-CoA <=> Crotonoyl-CoA + H2O (R03026, EC 4.2.1.17). Catalysed by 3-hydroxyacyl-CoA dehydrogenase / enoyl-CoA hydratase / 3-hydroxybutyryl-CoA epimerase: fadJ (F1325_12630); 3-hydroxyacyl-CoA dehydrogenase / enoyl-CoA hydratase / 3-hydroxybutyryl-CoA epimerase / enoyl-CoA isomerase: fadB (F1325_02055).
  (S)-3-Hydroxybutanoyl-CoA => Acetoacetyl-CoA. (S)-3-Hydroxybutanoyl-CoA + NAD+ <=> Acetoacetyl-CoA + NADH + H+ (R01975, EC 1.1.1.35). Catalysed by 3-hydroxyacyl-CoA dehydrogenase / enoyl-CoA hydratase / 3-hydroxybutyryl-CoA epimerase: fadJ; 3-hydroxyacyl-CoA dehydrogenase / enoyl-CoA hydratase / 3-hydroxybutyryl-CoA epimerase / enoyl-CoA isomerase: fadB.
  5-Hydroxyindoleacetaldehyde => 5-Hydroxyindoleacetate. 5-Hydroxyindoleacetaldehyde + NAD+ + H2O <=> 5-Hydroxyindoleacetate + H+ + NADH (R04903, EC 1.2.1.3). Catalysed by aldehyde dehydrogenase (NAD+): F1325_13925.
